Proline degradation in Streptococcus agalactiae 2603VR

Genome GCF_000007265.1 (Bacilli); 1 of 2 orthologous groups present.

- AdhE, Succinate-semialdehyde dehydrogenase (COG1012; EC 1.2.1.16): SAG_RS02890 (WP_000137036.1, 880 aa), SAG_RS06890 (WP_000159911.1, 475 aa), SAG_RS08335 (WP_000323650.1, 458 aa)
  (1) succinate semialdehyde + NADP(+) + H2O = succinate + NADPH + 2 H(+). (2) succinate semialdehyde + NAD(+) + H2O = succinate + NADH + 2 H(+)
Not found in this genome: PutA (COG0506)
